Fatty acid biosynthesis in Sphingobacterium olei

Class: Lipid metabolism. Proteins placed by automatic annotation (unreviewed entries).

Member: enoyl-[acyl-carrier-protein] reductase (NADH) (EC 1.3.1.9); trans-2-enoyl-CoA reductase (NAD(+)) (EC 1.3.1.44). Genes: fabV (FAZ15_15665, A0A4U0NKW4)
  a 2,3-saturated acyl-[ACP] + NAD(+) = a (2E)-enoyl-[ACP] + NADH + H(+) [RHEA:10240]
  a 2,3-saturated acyl-CoA + NAD(+) = a (2E)-enoyl-CoA + NADH + H(+) [RHEA:18177]
Member: beta-ketoacyl-[acyl-carrier-protein] synthase III (EC 2.3.1.180). Genes: fabH (FAZ15_09150, A0A4U0P238), fabH (FAZ15_08720, A0A4U0P3S8), fabH (FAZ15_15975, A0A4V5MMW2)
  malonyl-[ACP] + acetyl-CoA + H(+) = 3-oxobutanoyl-[ACP] + CO2 + CoA [RHEA:12080]
Member: 3-oxoacyl-[acyl-carrier-protein] reductase (EC 1.1.1.100). Genes: fabG (FAZ15_21405, A0A4U0N9S1)
  a (3R)-hydroxyacyl-[ACP] + NADP(+) = a 3-oxoacyl-[ACP] + NADPH + H(+) [RHEA:17397]
Member: beta-ketoacyl-[acyl-carrier-protein] synthase I (EC 2.3.1.41); beta-ketoacyl-[acyl-carrier-protein] synthase II (EC 2.3.1.179). Genes: fabF (FAZ15_05060, A0A4U0P3Y5), fabF (FAZ15_01935, A0A4U0P6J5)
  a fatty acyl-[ACP] + malonyl-[ACP] + H(+) = a 3-oxoacyl-[ACP] + holo-[ACP] + CO2 [RHEA:22836]
  (9Z)-hexadecenoyl-[ACP] + malonyl-[ACP] + H(+) = 3-oxo-(11Z)-octadecenoyl-[ACP] + holo-[ACP] + CO2 [RHEA:55040]
Other members. Genes: accB (FAZ15_08715, A0A4U0P1W3), acpP (FAZ15_05065, A0A4U0P3F7), acpP (FAZ15_05360, A0A4U0P3Q8)
